gibberellin biosynthesis II (early C-3 hydroxylation)

Organism: Phaseolus vulgaris
Source: CommonbeanCyc enzyme list, placed on PMN pathways by enzyme name (computationally predicted pathway/genome database)

Reactions in order:
1. gibberellin A12 + 2-oxoglutarate + dioxygen => gibberellin A14 + succinate + CO2 (EC 1.14.11; RXN-6544)
   no enzyme is linked to this step in the database
2. gibberellin A14 + dioxygen + 2-oxoglutarate => gibberellin A37 + CO2 + succinate (EC 1.14.11; RXN-7589)
   enzyme: (gibberellin-14), 2-oxoglutarate:oxygen oxidoreductase, encoded by Phvul.003G293200, Phvul.008G134100, Phvul.010G015900, Phvul.003G011900
3. gibberellin A15 (open lactone form) + 2-oxoglutarate + dioxygen => gibberellin A37 + succinate + CO2 (EC 1.14.11; RXN-6522)
   no enzyme is linked to this step in the database
4. gibberellin A37 + 2-oxoglutarate + dioxygen => gibberellin A36 + succinate + CO2 + H2O (EC 1.14.11; RXN-7590)
   no enzyme is linked to this step in the database
   follows step 2
5. gibberellin A36 + dioxygen + 2-oxoglutarate + NADP+ => gibberellin A4 + succinate + 2 CO2 + NADPH (EC 1.14.11; RXN-7591)
   enzyme: (gibberellin-36), 2-oxoglutarate:oxygen oxidoreductase, encoded by Phvul.003G293200, Phvul.008G134100, Phvul.010G015900, Phvul.003G011900

Genes (4): Phvul.003G293200, Phvul.008G134100, Phvul.010G015900, Phvul.003G011900

Identifier: PWY-5036
Pathway class: Gibberellin biosynthesis
Linked pathways: gibberellin A15 (open lactone form) -> gibberellin biosynthesis I (non C-3, non C-13 hydroxylation); gibberellin A12 -> GA12 biosynthesis
Evidence in the reference record: experimental
References: PMID 2236013

Summary (from the reference record of this pathway):
General information: At the time of this review, 136 fully characterized gibberellins (starting with GA1 [PMID 5638147]) have been identified in more than a hundred vascular plant species, seven bacteria and seven fungi [PMID 11986764]. Of these gibberellins only a few have biological activity. Many of the GAs identified early in the history of the discovery of these hormones are the ones which possess the highest biological activity. These include GA1, GA3, GA4, GA5, GA6 and GA7. GA1 is the most active GA for stem elongation in Zea mays and Pisum sativum, while GA4 is the most active GA in Cucurbitaceae and in Arabidopsis thaliana. GA3 (gibberellic acid), on the other hand, has been identified in more than 40 plants and is the major GA in the fungus Gibberella fujikuroi. GA3 is used commercially to promote seed germination, stem elongation and fruit growth. In Lolium, GA5 and GA6 have been shown to enhance flowering, whilst GA1 and GA4 enhanced stem elongation [PMID 12475622]. Gibberellins are diterpenes which, in higher plants, are synthesized in the plastids from glyceraldehyde-3-phosphate and pyruvate via the isopentenyl diphosphate (IPP). They all have either 19 or 20 carbon units grouped into either four or five ring systems (see C20 skeleton and C19 skeleton, respectively). The fifth ring is a lactone ring. GAs containing a tetracyclic ent-gibberellane structure (C20 skeleton) are called C20-GAs, whereas GAs containing a pentacyclic 20-nor-ent-gibberellane structure (C19 skeleton) are called C19-GAs. C20-GAs do not usually have biological activity but can be metabolized to active C19-GAs (note that not all C19-GAs are bioactive). Gibberellins are believed to be synthesized in young tissues of the shoot and also the developing seed. It is uncertain whether young root tissues also produce gibberellins. There is also some evidence that leaves may be the source of some biosynthesis. Active gibberellins show many physiological effects, each depending on the type of gibberellin present as well as the species of plant. Some of the physiological processes stimulated by gibberellins are: i) stimulation of stem elongation by stimulating cell division and elongation, ii) stimulation of bolting/flowering in response to long days, iii) interruption of seed dormancy in plants requiring stratification or light to induce germination, iv) stimulation of enzyme production (α-amylases) in germinating cereal grains for mobilization of seed reserves, v) induction of maleness in dioecious flowers (sex expression), vi) parthenocarpic (seedless) fruit development, and vii) delay of senescence in leaves and citrus fruits. Certain commercial chemicals which are used to stunt growth do so in part because they block the synthesis of gibberellins. Some of these chemicals are phosphon D, amo-1618, cycocel, ancymidol and paclobutrazol (more inhibitors of GA biosynthesis can be found in ). During active growth, the plant will maintain gibberellin homeostasis by metabolizing most gibberellins by rapid hydroxylation to inactive conjugates. Active gibberellin A3 is degraded much slower which helps to explain the symptoms observed in the disease bakanae caused by the rice pathogen Gibberella fujikuroi. This pathogen produces large amounts of GA3 which it secretes. Inactive conjugates might be stored or translocated via the phloem and xylem before their release (activation) at the proper time and in the proper tissue. This pathway: GA12, the first true gibberellin is synthesized in plastids (see GA12 biosynthesis). It is then further oxidized in the cytosol to a wide range of gibberellins. Depending on the sequence of hydroxylation at the 3β- and 13-positions, parallel pathways branch from GA12 to the C19-GAs, the number and prevalence of these branch pathways varying from species to species. The presence of the early C3-hydroxylation branch pathway, a pathway originating from GA12 and leading to the hydroxylated C19 GA4 via formation of GA14 has been demonstrated in particular in the developing seedlings and endosperm of the pumpkin Cucurbita maxima [PMID 6126862, 9286114]. It was also shown that GA15 could be the subject of C3-hydroxylation, thereby linking the C-3 hydroxylation pathway to the gibberellin biosynthesis I (non C-3, non C-13 hydroxylation). Enzymes: The reactions of this pathway are catalyzed by 2-oxoglutarate-dependent dioxygenases. The first enzyme, gibberellin 3β-hydroxylase catalyzes the hydroxylation of the C-3 carbon of GA12 or GA15. These enzymes generally have broad spectrum of substrates and do not therefore specifically catalyze the early C-3 hydroxylation but also the 3β-hydroxylation reactions of late C-3 hydroxylation pathways. (Note: one pumpkin enzyme encoded by G-9087, however, was shown to specifically catalyze the late C-3 hydroxylation of GA9 to GA4). Gibberellin 20-oxidase, catalyzes the removal of C-20, thereby forming the C19-skeleton in GA4. This enzyme performs the sequential oxidation of C-20 to the alcohol and aldehyde, followed by the removal of the C atom through formation of the 4, 10-lactone ring. The alcohol intermediates (GA15 and GA37) must be in their open lactone form (free alcohol) to be catalyzed by the enzyme. Those gibberellins are however extracted from plants in their closed δ-lactone form (gibberellin A15 (closed lactone form) and gibberellin A37 (closed lactone form)) which is no longer oxidized by GA20-oxidases. Although it is not certain whether this form occurs naturally in planta or is an artifact of the extraction procedure, it is interesting to note that spinach cell-free extracts contain an enzyme able to catalyze the conversion of the δ-lactone form to some free alcohol forms.
